A KEGG organism pathway
Organism: Aedes aegypti (yellow fever mosquito) (Eukaryotes > Animals > Insects > Diptera)
The steps and any description are KEGG's general ones. This genome's genes are matched to them by orthology.

Reaction sequence 1:
1) L-Glutamate => 4-Aminobutanoate. L-Glutamate <=> 4-Aminobutanoate + CO2 (R00261, EC 4.1.1.15). Catalysed by glutamate decarboxylase: Gad1 (5575655).
2) 4-Aminobutanoate <=> Succinate semialdehyde. 4-Aminobutanoate + 2-Oxoglutarate <=> Succinate semialdehyde + L-Glutamate (R01648, EC 2.6.1.19). Catalysed by 4-aminobutyrate aminotransferase / (S)-3-amino-2-methylpropionate transaminase: Gabat (5576553).
3) Succinate semialdehyde => Succinate. Succinate semialdehyde + NAD+ + H2O <=> Succinate + NADH + H+ (R00713, EC 1.2.1.24). Catalysed by succinate-semialdehyde dehydrogenase: Ssadh (5565255).

Reaction sequence 2 (genes listed for only part of it):
1) Acetyl-CoA <=> Acetoacetyl-CoA. 2 Acetyl-CoA <=> CoA + Acetoacetyl-CoA (R00238, EC 2.3.1.9). Catalysed by acetyl-CoA C-acetyltransferase: Acat1 (5568202), Acat2 (5568498).
2) Acetoacetyl-CoA + Acetyl-CoA => (S)-3-Hydroxy-3-methylglutaryl-CoA. (S)-3-Hydroxy-3-methylglutaryl-CoA + CoA <=> Acetyl-CoA + H2O + Acetoacetyl-CoA (R01978, EC 2.3.3.10). Catalysed by hydroxymethylglutaryl-CoA synthase: 5566126.
3) (S)-3-Hydroxy-3-methylglutaryl-CoA => Acetoacetate + Acetyl-CoA. (S)-3-Hydroxy-3-methylglutaryl-CoA <=> Acetyl-CoA + Acetoacetate (R01360, EC 4.1.3.4). Catalysed by hydroxymethylglutaryl-CoA lyase: 5573392.
4) Acetoacetate <=> (R)-3-Hydroxybutanoate. (R)-3-Hydroxybutanoate + NAD+ <=> Acetoacetate + NADH + H+ (R01361, EC 1.1.1.30). Catalysed by 3-hydroxybutyrate dehydrogenase: 5570299, 5576206.
5) From the product of step 3: Acetoacetate => Acetone. Reaction R01366. No gene is listed for this step.

Further reactions:
Acetoacetate <=> Acetoacetyl-CoA. Succinyl-CoA + Acetoacetate <=> Succinate + Acetoacetyl-CoA (R00410, EC 2.8.3.5). Catalysed by 3-oxoacid CoA-transferase: SCOT (5574420).
Butanoyl-CoA => Crotonoyl-CoA. Butanoyl-CoA + FAD <=> FADH2 + Crotonoyl-CoA (R01175, EC 1.3.8.1). Catalysed by butyryl-CoA dehydrogenase: 110680419, 5564156, 5564158, 5566975.
Crotonoyl-CoA <=> (S)-3-Hydroxybutanoyl-CoA. (S)-3-Hydroxybutanoyl-CoA <=> Crotonoyl-CoA + H2O (R03026, EC 4.2.1.17). Catalysed by enoyl-CoA hydratase: Echs1 (5563904); enoyl-CoA hydratase / long-chain 3-hydroxyacyl-CoA dehydrogenase: Mtpalpha (5572923).
(S)-3-Hydroxybutanoyl-CoA <=> Acetoacetyl-CoA. (S)-3-Hydroxybutanoyl-CoA + NAD+ <=> Acetoacetyl-CoA + NADH + H+ (R01975, EC 1.1.1.35). Catalysed by 3-hydroxyacyl-CoA dehydrogenase: 5576217.
2-Oxoglutarate => 2-Hydroxyglutarate. 2-Hydroxyglutarate + FAD <=> 2-Oxoglutarate + FADH2 (R03534, EC 1.1.99.2). Catalysed by 2-hydroxyglutarate dehydrogenase: L2HGDH (110676307).

This pathway is Butanoate metabolism - Aedes aegypti (yellow fever mosquito).
KEGG pathway aag00650
Class: Metabolism > Carbohydrate metabolism

Modules complete in this genome:
GABA (gamma-Aminobutyrate) shunt (M00027)
